# Protein biosynthesis > translation initiation > Pre-Initiation Complex (PIC) module > eIF2 Met-tRNA binding factor activity > activating factor (eIF5)  of eIF2-GTP hydrolysis

Organism: Chenopodium quinoa
Source: MapMan bin assignment (MapMan store resource 546)

Genes assigned to this bin (2):
- aur62000571-ra
- aur62006924-ra

Identifier: 17.3.1.2.2
Parent bin: Protein biosynthesis > translation initiation > Pre-Initiation Complex (PIC) module > eIF2 Met-tRNA binding factor activity
